EMBL GEMs Meiothermus cerbereus DSM 11376: Pyruvate metabolism
Organism: Meiothermus cerbereus DSM 11376
8 reactions and 9 genes.
The model file names no subsystems; reactions are grouped by the subsystem or pathway that their identifiers have in BiGG, VMH, KEGG or MetaCyc, so a group may be only a fragment of its pathway.

reaction | equation | compartment | EC | gene rule | PMID
Acetate kinase | Acetate + ATP ⇌ Acetyl phosphate + ADP | cytosol | 2.7.2.15 | - | -
Acetyl-CoA synthetase | Acetate + ATP + CoA → Acetyl-CoA + AMP + Diphosphate | cytosol | 6.2.1.1 | WP_027875945.1 or WP_027877799.1 or WP_027877800.1 or WP_027877801.1 or WP_051529386.1 or (WP_027878304.1 and WP_051529386.1) | -
Aldose reductase (acetol) | Acetol + H+ + NADPH → (S)-Propane-1,2-diol + NADP+ | cytosol | - | - | -
Lactate racemase | L-Lactate ⇌ D-Lactate | cytosol | 5.1.2.1 | - | -
Sodium transport out via ABC system | ATP [cytosol] + H2O [cytosol] + Sodium [cytosol] → ADP [cytosol] + H+ [cytosol] + Phosphate [cytosol] + Sodium [extracellular space] | several | 3.6.3.15, 3.6.3.7 | WP_027876758.1 and WP_027877527.1 | -
Pyruvate synthase | CoA + 2 Flavodoxin semi oxidized + Pyruvate → Acetyl-CoA + CO2 + 2 Flavodoxin reduced + H+ | cytosol | - | - | -
Alcohol dehydrogenase  reverse rxn  acetaldehyde   ethanol | Acetaldehyde + H+ + NADH → Ethanol + NAD+ | cytosol | 1.1.1.71 | WP_027876374.1 | -
Alcohol dehydrogenase (ethanol) | Ethanol + NAD+ ⇌ Acetaldehyde + H+ + NADH | cytosol | 1.1.1.71 | WP_027876374.1 | -